Ppolonicum (Penicillium-GEMs): very long chain fatty acid biosynthesis II
Organism: Penicillium polonicum
5 reactions and 2 genes.
The model file names no subsystems; reactions are grouped by the subsystem or pathway that their identifiers have in BiGG, VMH, KEGG or MetaCyc, so a group may be only a fragment of its pathway.

- (3R)-3-hydroxy-behenoyl-CoA -> H2O + trans-docos-2-enoyl-CoA in the CCO-CYTOSOL. no name ENZRXN-20291, encoded by PENSP4T00000005787.
- malonyl-CoA + H+ + docosanoyl-CoA -> CoA + 3-oxo-lignoceroyl-CoA + CO2 in the CCO-CYTOSOL. no name ENZRXN-20313, encoded by PENSP4T00000004745.
- (3R)-3-hydroxy-lignoceroyl-CoA -> H2O + trans-lignocer-2-enoyl-CoA in the CCO-CYTOSOL. no name ENZRXN-20292, encoded by PENSP4T00000005787.
- (3R)-3-hydroxy-cerotoyl-CoA -> H2O + trans-cerot-2-enoyl-CoA in the CCO-CYTOSOL. no name ENZRXN-20293, encoded by PENSP4T00000005787.
- (3R)-3-hydroxy-arachidoyl-CoA -> trans-arachido-2-enoyl-CoA + H2O in the CCO-CYTOSOL. no name ENZRXN-20285, encoded by PENSP4T00000005787.

Genes: PENSP4T00000005787, PENSP4T00000004745